Propanoyl-CoA degradation in Sinorhizobium saheli

Class: Metabolic intermediate metabolism. Proteins placed by automatic annotation (unreviewed entries).

Sub-pathway: succinyl-CoA from propanoyl-CoA
Step 1 of 3: propionyl-CoA carboxylase (EC 6.4.1.3). Genes: ATB98_07840 (A0A178Y4A9)
  propanoyl-CoA + hydrogencarbonate + ATP = (S)-methylmalonyl-CoA + ADP + phosphate + H(+) [RHEA:23720]
